One subsystem of 114527.3 (emmamglass/ProbioticsAndWomensHealth), a genome-scale metabolic model of Mogibacterium diversum: 9 reactions and 9 genes.
The model file names no subsystems; reactions are grouped by the subsystem or pathway that their identifiers have in BiGG, VMH, KEGG or MetaCyc, so a group may be only a fragment of its pathway.
Identifiers like mdv:C5Q96_02625 are KEGG genes, often of other species, which seem to stand in for this genome's matching genes.

- Pyruvate + H+ + Glyceraldehyde3-phosphate => CO2 + 1-deoxy-D-xylulose5-phosphate in the cytosol. 1-Deoxy-D-Xylulose-5-Phosphate Synthase (EC 2.2.1.7), encoded by mdv:C5Q96_02625.
- (2R,5Z)-4-methyl-5-[2-(phosphonatooxy)ethylidene]-2,5-dihydro-1,3-thiazole-2-carboxylate => 2-(2-Carboxy-4-methylthiazol-5-yl)ethyl phosphate in the cytosol. 2-(2-carboxy-4-methylthiazol-5-yl)ethyl phosphate isomerase (EC 5.3.99.10), encoded by mdv:C5Q96_03425.
- Toxopyrimidine + ATP <=> ADP + H+ + 4-Amino-5-phosphomethyl-2-methylpyrimidine in the cytosol. Hydroxymethylpyrimidine Kinase (Phosphorylating) (EC 2.7.1.49), encoded by mdv:C5Q96_00440.
- 4-Amino-5-phosphomethyl-2-methylpyrimidine + ATP <=> 4-Amino-2-methyl-5-diphosphomethylpyrimidine + ADP in the cytosol. Hydroxymethylpyrimidine Phosphokinase (EC 2.7.4.7), encoded by mdv:C5Q96_00440.
- 4-Methyl-5--2-phosphoethyl-thiazole + H+ + 4-Amino-2-methyl-5-diphosphomethylpyrimidine <=> PPi + Thiamine phosphate in the cytosol. Tmp-Ppase (EC 2.5.1.3), encoded by mdv:C5Q96_00435 or pbk:Back11_63430.
- Thiamine phosphate + H2O => Phosphate + H+ + Thiamin in the cytosol. Rxnqt-4191.D (EC 3.1.3.-, 3.1.3.100, 3.1.3.2), encoded by psuu:Psuf_007680 or mdv:C5Q96_02875.
- Thiamin + ATP <=> TPP + AMP + H+ in the cytosol. Thiamine Pyrophosphokinase (EC 2.7.6.2), encoded by mdv:C5Q96_01925.
- H2O + TPP <=> Phosphate + H+ + Thiamine phosphate in the cytosol. Thiamin Diphosphate Phosphohydrolase (EC 3.6.1.15), encoded by psuu:Psuf_007680 or mdv:C5Q96_02875.
- ATP + Thiamine phosphate => ADP + TPP in the cytosol. ATP:thiamin-phosphate phosphotransferase (EC 2.7.4.16), encoded by geo:Geob_0905.

Genes: mdv:C5Q96_02625, mdv:C5Q96_03425, mdv:C5Q96_01925, psuu:Psuf_007680, mdv:C5Q96_02875, mdv:C5Q96_00440, geo:Geob_0905, mdv:C5Q96_00435, pbk:Back11_63430

Subsystem: Thiamine metabolism